RNA processing > mRNA silencing > miRNA pathway > DCL1-HYL1 miRNA biogenesis complex > component SERRATE
Triticum turgidum, MapMan bin assignment (PLAZA 5.0)

Identifier: 16.9.2.1.3
Parent bin: RNA processing > mRNA silencing > miRNA pathway > DCL1-HYL1 miRNA biogenesis complex

Genes assigned to this bin (6):
TRITD6Bv1G050890 TRITD7Av1G228160 TRITD6Av1G037880 TRITD7Bv1G071950 TRITD7Av1G098180 TRITD7Bv1G177370
